A KEGG organism pathway
Organism: Rhagoletis zephyria (snowberry fruit fly) (Eukaryotes > Animals > Insects > Diptera)
Derived from the reference map by orthology, which does not show that the pathway is active here.

## Reaction sequence 1 (genes listed for only part of it)
Step 1: D-Ribulose 1,5-bisphosphate => 2-Phosphoglycolate + 3-Phospho-D-glycerate. Reaction R03140. No gene is listed for this step.
Step 2: 2-Phosphoglycolate => Glycolate. 2-Phosphoglycolate + H2O <=> Glycolate + Orthophosphate (R01334, EC 3.1.3.18). Catalysed by phosphoglycolate phosphatase: 108377873, 108377874, 108377875, 108370855.
Step 3: Glycolate + Oxygen <=> Glyoxylate + Hydrogen peroxide (R00475, EC 1.1.3.15). Catalysed by (S)-2-hydroxy-acid oxidase: 108380065, Hao (108360533).
Step 4: Hydrogen peroxide => Oxygen. 2 Hydrogen peroxide <=> Oxygen + 2 H2O (R00009, EC 1.11.1.6). Catalysed by catalase: 108380166, 108371759, 108357496.
Step 5: From the product of step 3: Glyoxylate + L-Glutamate => 2-Oxoglutarate + Glycine. Glycine + 2-Oxoglutarate <=> Glyoxylate + L-Glutamate (R00372, EC 2.6.1.44). Catalysed by alanine-glyoxylate transaminase / serine-glyoxylate transaminase / serine-pyruvate transaminase: Agxt (108369290).
* Alternative to step 5: Glyoxylate => Glycine. L-Alanine + Glyoxylate <=> Pyruvate + Glycine (R00369, EC 2.6.1.44). Catalysed by alanine-glyoxylate transaminase / serine-glyoxylate transaminase / serine-pyruvate transaminase: Agxt.
Step 6: Glycine => L-Serine. 5,10-Methylenetetrahydrofolate + Glycine + H2O <=> Tetrahydrofolate + L-Serine (R00945, EC 2.1.2.1). Catalysed by glycine hydroxymethyltransferase: 108377685, 108366202, 108354826.
Step 7: L-Serine + Glyoxylate <=> Hydroxypyruvate + Glycine (R00588, EC 2.6.1.45). Catalysed by alanine-glyoxylate transaminase / serine-glyoxylate transaminase / serine-pyruvate transaminase: Agxt.
Step 8: Hydroxypyruvate => D-Glycerate. D-Glycerate + NAD+ <=> Hydroxypyruvate + NADH + H+ (R01388, EC 1.1.1.81). Catalysed by glyoxylate/hydroxypyruvate reductase: 108379259, LOC108358911 (108358911). Alternatively: D-Glycerate + NADP+ <=> Hydroxypyruvate + NADPH + H+ (R01392, EC 1.1.1.79, 1.1.1.81). Catalysed by glyoxylate/hydroxypyruvate reductase: 108379259, LOC108358911.
Step 9: D-Glycerate => 3-Phospho-D-glycerate. Reaction R01514. No gene is listed for this step.
Step 10: From the product of step 7: Glycine => Ammonia. Glycine + Tetrahydrofolate + NAD+ <=> 5,10-Methylenetetrahydrofolate + Ammonia + CO2 + NADH + H+ (R01221, EC 1.4.1.27). Catalysed by glycine cleavage system P protein (glycine dehydrogenase): 108378572; dihydrolipoyl dehydrogenase: 108375054; glycine cleavage system T protein (aminomethyltransferase): 108377898, LOC108380947 (108380947); glycine cleavage system H protein: ppl (108382929).

## Reaction sequence 2 (genes listed for only part of it)
Step 1: Acetyl-CoA + Oxaloacetate <=> Citrate. Citrate + CoA <=> Acetyl-CoA + H2O + Oxaloacetate (R00351, EC 2.3.3.1). Catalysed by citrate synthase: kdn (108359922), 108364246.
Step 2: Citrate <=> cis-Aconitate. Citrate <=> cis-Aconitate + H2O (R01325, EC 4.2.1.3). Catalysed by aconitate hydratase: LOC108367319 (108367319), LOC108367673 (108367673), LOC108369364 (108369364), 108365122, 108358546.
Step 3: cis-Aconitate <=> Isocitrate. Isocitrate <=> cis-Aconitate + H2O (R01900, EC 4.2.1.3). Catalysed by aconitate hydratase: LOC108367319, LOC108367673, LOC108369364, 108365122, 108358546.
Step 4: Isocitrate => Glyoxylate. Reaction R00479. No gene is listed for this step.
Step 5: Acetyl-CoA + Glyoxylate => (S)-Malate. Reaction R00472 or R00473 then R10612. No gene is listed for this step.
Step 6: (S)-Malate <=> Oxaloacetate. (S)-Malate + NAD+ <=> Oxaloacetate + NADH + H+ (R00342, EC 1.1.1.37). Catalysed by malate dehydrogenase: 108382054, Mdh1 (108374068); malate dehydrogenase: 108378326, Mdh2 (108371031), 108371296, 108371473, 108366201.

## Reaction sequence 3 (genes listed for only part of it)
Step 1: Propanoyl-CoA => (S)-Methylmalonyl-CoA. ATP + Propanoyl-CoA + HCO3- <=> ADP + Orthophosphate + (S)-Methylmalonyl-CoA (R01859, EC 6.4.1.3). Catalysed by propionyl-CoA carboxylase alpha subunit: 108382649; propionyl-CoA carboxylase beta subunit: LOC108376521 (108376521), 108363487.
Step 2: (S)-Methylmalonyl-CoA => (R)-Methylmalonyl-CoA. Reaction R02765. No gene is listed for this step.
Step 3: (R)-Methylmalonyl-CoA <=> Succinyl-CoA (R00833, EC 5.4.99.2). Catalysed by methylmalonyl-CoA mutase: 108376331.

## Further reactions
* Acetyl-CoA => Acetoacetyl-CoA. 2 Acetyl-CoA <=> CoA + Acetoacetyl-CoA (R00238, EC 2.3.1.9). Catalysed by acetyl-CoA C-acetyltransferase: 108368608, 108369912, 108379894, Acat2 (108360328), Acat1 (108358507).
* Glycolate <=> Glyoxylate. Glycolate + NADP+ <=> Glyoxylate + NADPH + H+ (R00465, EC 1.1.1.79). Catalysed by glyoxylate/hydroxypyruvate reductase: 108379259, LOC108358911.
* L-Glutamate => L-Glutamine. ATP + L-Glutamate + Ammonia <=> ADP + Orthophosphate + L-Glutamine (R00253, EC 6.3.1.2). Catalysed by glutamine synthetase: 108379469, 108382078, 108373858, 108356309, 108356888, Gs1 (108359253).
* Hydroxypyruvate <=> 2-Hydroxy-3-oxopropanoate (R01394, EC 5.3.1.22). Catalysed by hydroxypyruvate isomerase: Gip (108364768).
* D-Glycerate => 2-Phospho-D-glycerate. D-Glycerate + ATP <=> 2-Phospho-D-glycerate + ADP (R08572, EC 2.7.1.165). Catalysed by glycerate 2-kinase: 108377794, 108381152.
* Acetate => Acetyl-CoA. ATP + Acetate + CoA <=> AMP + Diphosphate + Acetyl-CoA (R00235, EC 6.2.1.1). Catalysed by acetyl-CoA synthetase: 108369192, 108382554, LOC108365590 (108365590).

## Compounds on the reference map, across all species
Oxygen; CO2; Ammonia; Pyruvate; Acetyl-CoA; L-Glutamate; 2-Oxoglutarate; Hydrogen peroxide; Acetate; Oxaloacetate; Glycine; Succinate; Glyoxylate; Formate; L-Glutamine; L-Serine; Succinyl-CoA; Propanoyl-CoA; Glycerone phosphate; Butanoyl-CoA; (S)-Malate; Citrate; Glycolate; Hydroxypyruvate; 3-Phospho-D-glycerate; Oxalate; D-Glycerate; Glycolaldehyde; Isocitrate; Oxalyl-CoA; Acetoacetyl-CoA; cis-Aconitate; meso-Tartaric acid; 2-Phospho-D-glycerate; (S)-Methylmalonyl-CoA; Formyl-CoA; Crotonoyl-CoA; Pentanoyl-CoA; (R,R)-Tartaric acid; Dihydroxyfumarate; 2-Phosphoglycolate; 4-Hydroxy-2-oxoglutarate; 2-Hydroxy-3-oxopropanoate; D-Ribulose 1,5-bisphosphate; (R)-Methylmalonyl-CoA; Ethylene glycol; Mesaconate; 3-Ethylmalate; 3-Oxalomalate; 3-Propylmalate; Formyl phosphate; 2-Hydroxy-3-oxoadipate; 2-Hydroxy-3-oxosuccinate; trans-2,3-Epoxysuccinate; (R)-3-Hydroxybutanoyl-CoA; L-threo-3-Methylaspartate; L-Malyl-CoA; L-erythro-3-Methylmalyl-CoA; 2-Methylfumaryl-CoA; N-Formylderivatives; (2S)-Ethylmalonyl-CoA; (2S)-Methylsuccinyl-CoA; (2R)-Ethylmalonyl-CoA; D-Ribulose 1-phosphate

This pathway is Glyoxylate and dicarboxylate metabolism - Rhagoletis zephyria (snowberry fruit fly).
KEGG pathway rze00630
Class: Metabolism > Carbohydrate metabolism

## Modules complete in this genome
* Glycine cleavage system (M00621)

## Related pathways
* Glycolysis / Gluconeogenesis; Citrate cycle (TCA cycle); Pentose phosphate pathway; Ascorbate and aldarate metabolism; Fatty acid degradation; Purine metabolism; Alanine, aspartate and glutamate metabolism; Glycine, serine and threonine metabolism; Pyruvate metabolism; Vitamin B6 metabolism; Nitrogen metabolism
